D-Amino acid metabolism - Enterococcus dispar
KEGG pathway eds00470
Organism: Enterococcus dispar (Prokaryotes > Bacteria > Bacilli > Enterococcus)
The steps and any description are KEGG's general ones. This genome's genes are matched to them by orthology.
Class: Metabolism > Metabolism of other amino acids

[Reactions]
- L-Alanine <=> D-Alanine (R00401, EC 5.1.1.1). Catalysed by alanine racemase: alr (PML78_09885).
- D-Alanine => D-Alanyl-D-alanine. ATP + 2 D-Alanine <=> ADP + Orthophosphate + D-Alanyl-D-alanine (R01150, EC 6.3.2.4). Catalysed by D-alanine-D-alanine ligase: PML78_09865.
- D-Alanine => O-D-Alanyl-poly(ribitol phosphate). ATP + D-Alanine + Poly(ribitol phosphate) <=> AMP + Diphosphate + O-D-Alanyl-poly(ribitol phosphate) (R02718, EC 6.1.1.13). Catalysed by D-alanine--poly(phosphoribitol) ligase subunit 1: dltA (PML78_03735); D-alanine--poly(phosphoribitol) ligase subunit 2: dltC (PML78_03725).
- L-Aspartate <=> D-Aspartate (R00491, EC 5.1.1.13). Catalysed by aspartate racemase: PML78_00755.
- D-Glutamine => D-Glutamate. D-Glutamine + H2O <=> D-Glutamate + Ammonia (R01579, EC 3.5.1.2). Catalysed by glutaminase: glsA (PML78_08345); phosphoribosylformylglycinamidine synthase subunit PurQ / glutaminase: purQ (PML78_00020).
- D-Glutamate => UDP-N-acetylmuramoyl-L-alanyl-D-glutamate. ATP + UDP-N-acetylmuramoyl-L-alanine + D-Glutamate <=> ADP + Orthophosphate + UDP-N-acetylmuramoyl-L-alanyl-D-glutamate (R02783, EC 6.3.2.9). Catalysed by UDP-N-acetylmuramoylalanine--D-glutamate ligase: murD (PML78_03445).
- L-Glutamate <=> D-Glutamate (R00260, EC 5.1.1.3). Catalysed by glutamate racemase: racE (PML78_00600).
- LL-2,6-Diaminoheptanedioate <=> meso-2,6-Diaminoheptanedioate (R02735, EC 5.1.1.7). Catalysed by diaminopimelate epimerase: dapF (PML78_04940).
- meso-2,6-Diaminoheptanedioate => L-Lysine. meso-2,6-Diaminoheptanedioate <=> L-Lysine + CO2 (R00451, EC 4.1.1.20). Catalysed by diaminopimelate decarboxylase: lysA (PML78_04945).
